# Nutrient uptake > phosphorus assimilation > phosphate signalling > regulatory protein (SPX)

Organism: Prasinoderma coloniale
Source: MapMan bin assignment (PLAZA 5.0)

Genes assigned to this bin (1):
- PRCOL_00004446

Identifier: 25.3.1.2
Parent bin: Nutrient uptake > phosphorus assimilation > phosphate signalling
